MapMan bin: Vesicle trafficking > post-Golgi trafficking > vesicle tethering > RAB5-RAB7-dependent pathway > MON1-CCZ1 RAB7 nucleotide exchange factor complex
Species: Hordeum vulgare
Database: MapMan bin assignment (PLAZA 5.0)
Identifier: 22.3.4.5.5
Parent bin: Vesicle trafficking > post-Golgi trafficking > vesicle tethering > RAB5-RAB7-dependent pathway
Child terms with annotated genes: Vesicle trafficking > post-Golgi trafficking > vesicle tethering > RAB5-RAB7-dependent pathway > MON1-CCZ1 RAB7 nucleotide exchange factor complex > component MON1/SAND (1); Vesicle trafficking > post-Golgi trafficking > vesicle tethering > RAB5-RAB7-dependent pathway > MON1-CCZ1 RAB7 nucleotide exchange factor complex > component CCZ1 (1)

Vesicle trafficking > post-Golgi trafficking > vesicle tethering > RAB5-RAB7-dependent pathway > MON1-CCZ1 RAB7 nucleotide exchange factor complex > component MON1/SAND (1):
Horvu_MOREX_3H01G718400

Vesicle trafficking > post-Golgi trafficking > vesicle tethering > RAB5-RAB7-dependent pathway > MON1-CCZ1 RAB7 nucleotide exchange factor complex > component CCZ1 (1):
Horvu_MOREX_5H01G053900
